Organism: Homo sapiens
Evidence: text mining, prediction, high-throughput screens or automatic expansion of pathway diagrams; not curated as such by hand

Text-mined or predicted regulation:
- MSLN (Mesothelin) acts on [this gene product] [REACH; PMID 26899266, 31131683]
- MYBL2 (Myb-related protein B) induces transcription of [this gene product] [ExTRI, GEREDB; PMID 15510213, 17242210, 19252525]
- SP1 (Transcription factor Sp1) represses transcription of [this gene product] [ExTRI, GEREDB, RegNetwork, TRED, DoRothEA confidence D; PMID 15710382, 15737644, 22036763]
- CREB1 (Cyclic AMP-responsive element-binding protein 1) represses transcription of [this gene product] [GEREDB; PMID 19435810]
- MAX (Protein max) represses transcription of [this gene product] [ExTRI, GEREDB; PMID 8808703]
- NCOR2 (Nuclear receptor corepressor 2) induces transcription of [this gene product] [ExTRI; PMID 22508987]
- PPARA (Peroxisome proliferator-activated receptor alpha) represses transcription of [this gene product] [GEREDB; PMID 19748123]
- SSRP1 (FACT complex subunit SSRP1) induces transcription of [this gene product] [ExTRI; PMID 17242210]
- TP73 (Tumor protein p73) represses transcription of [this gene product] [ExTRI, GEREDB; PMID 15737644]
- Transcription factors without a cited paper, each regulates transcription of [this gene product]: ETS1, FOS, MITF, ZNF263 [PAZAR, DoRothEA confidence D]; NFYA [ReMap, DoRothEA confidence D]; USF2 [RegNetwork, TRED, DoRothEA confidence D]
- Phosphorylation at Thr34 by CDK1 [Sparser; PMID 19470789]
- Phosphorylation at Ser126 by MSLN [REACH; PMID 26899266, 31131683]
- Phosphorylation at Ser128 by MSLN [REACH; PMID 26899266, 31131683]
- Phosphorylation at Ser133 by MSLN [REACH; PMID 31131683]
- Phosphorylation at Ser147 by MSLN [REACH; PMID 31131683]

Target: CCNB1
Identifier: P14635
Protein name: G2/mitotic-specific cyclin-B1